GDP-alpha-D-mannose biosynthesis in Salmonella enterica subsp. enterica serovar Typhimurium str. SL1344

Class: Nucleotide-sugar biosynthesis. Proteins placed by automatic annotation (unreviewed entries).

Sub-pathway: GDP-alpha-D-mannose from alpha-D-mannose 1-phosphate (GTP route)
Step 1 of 1: mannose-1-phosphate guanylyltransferase (EC 2.7.7.13). Genes: cpsB (SL1344_2082, A0A0H3ND41), cpsB2 (SL1344_2061, A0A0H3NEN6)
  alpha-D-mannose 1-phosphate + GTP + H(+) = GDP-alpha-D-mannose + diphosphate [RHEA:15229]
